Photosynthesis > photophosphorylation > ATP synthase complex > peripheral CF1 subcomplex > subunit gamma
Schrenkiella parvula, MapMan bin assignment (PLAZA 5.0)

Identifier: 1.1.9.2.3
Parent bin: Photosynthesis > photophosphorylation > ATP synthase complex > peripheral CF1 subcomplex

Genes assigned to this bin (2):
- Sp1g14000
- Sp6g04240
